Organism: Bradyrhizobium archetypum. Proteins placed by automatic annotation (unreviewed entries).

Sub-pathway: heme A from heme O
Step 1 of 1: heme a synthase (EC 1.17.99.9). Genes: ctaA (HCN50_24720, A0A7Y4H848)
  Fe(II)-heme o + 2 A + H2O = Fe(II)-heme a + 2 AH2 [RHEA:63388]

Pathway: heme A biosynthesis (porphyrin-containing compound metabolism) in Bradyrhizobium archetypum.
